Pathway: Folate biosynthesis - Bartonella taylorii
KEGG pathway btay00790
Organism: Bartonella taylorii (Prokaryotes > Bacteria > Alphaproteobacteria > Bartonella)
Derived from the reference map by orthology, which does not show that the pathway is active here.
Class: Metabolism > Metabolism of cofactors and vitamins

[Tetrahydrofolate biosynthesis, GTP => THF (module M00126, partly present)]
(1) GTP => Formamidopyrimidine nucleoside triphosphate. GTP + H2O <=> Formamidopyrimidine nucleoside triphosphate (R00428, EC 3.5.4.16). Catalysed by GTP cyclohydrolase IA: folE (LAJ60_01610).
(2) Formamidopyrimidine nucleoside triphosphate => 2,5-Diaminopyrimidine nucleoside triphosphate. Formamidopyrimidine nucleoside triphosphate + H2O <=> 2,5-Diaminopyrimidine nucleoside triphosphate + Formate (R05046, EC 3.5.4.16). Catalysed by GTP cyclohydrolase IA: folE.
(3) 2,5-Diaminopyrimidine nucleoside triphosphate <=> 2,5-Diamino-6-(5'-triphosphoryl-3',4'-trihydroxy-2'-oxopentyl)-amino-4-oxopyrimidine (R05048, EC 3.5.4.16). Catalysed by GTP cyclohydrolase IA: folE.
(4) 2,5-Diamino-6-(5'-triphosphoryl-3',4'-trihydroxy-2'-oxopentyl)-amino-4-oxopyrimidine => 7,8-Dihydroneopterin 3'-triphosphate. 7,8-Dihydroneopterin 3'-triphosphate + H2O <=> 2,5-Diamino-6-(5'-triphosphoryl-3',4'-trihydroxy-2'-oxopentyl)-amino-4-oxopyrimidine (R04639, EC 3.5.4.16). Catalysed by GTP cyclohydrolase IA: folE.
(5) 7,8-Dihydroneopterin 3'-triphosphate => Dihydroneopterin phosphate. Reaction R04638. No gene is listed for this step.
(6) Dihydroneopterin phosphate => 7,8-Dihydroneopterin. Reaction R04621. No gene is listed for this step.
(7) 7,8-Dihydroneopterin => 6-(Hydroxymethyl)-7,8-dihydropterin. Reaction R03504. No gene is listed for this step.
(8) 6-(Hydroxymethyl)-7,8-dihydropterin => 6-Hydroxymethyl-7,8-dihydropterin diphosphate. Reaction R03503. No gene is listed for this step.
(9) From the product of step 7: 6-(Hydroxymethyl)-7,8-dihydropterin => Dihydropteroate. Reaction R03066. No gene is listed for this step.
(10) From the product of step 8: 6-Hydroxymethyl-7,8-dihydropterin diphosphate => Dihydropteroate. Reaction R03067. No gene is listed for this step.
(11) Dihydropteroate => Dihydrofolate. ATP + Dihydropteroate + L-Glutamate <=> ADP + Orthophosphate + Dihydrofolate (R02237, EC 6.3.2.12, 6.3.2.17). Catalysed by dihydrofolate synthase / folylpolyglutamate synthase: LAJ60_06375.
(12) Dihydrofolate <=> Tetrahydrofolate. Tetrahydrofolate + NAD+ <=> Dihydrofolate + NADH + H+ (R00936, EC 1.5.1.3). Catalysed by dihydrofolate reductase: LAJ60_02875. Alternatively: Tetrahydrofolate + NADP+ <=> Dihydrofolate + NADPH + H+ (R00939, EC 1.5.1.3). Catalysed by dihydrofolate reductase: LAJ60_02875.

[Further reactions]
- GTP => 2,5-Diamino-6-(5-phospho-D-ribosylamino)pyrimidin-4(3H)-one. GTP + 4 H2O <=> Formate + 2,5-Diamino-6-(5-phospho-D-ribosylamino)pyrimidin-4(3H)-one + 2 Orthophosphate (R00425, EC 3.5.4.25). Catalysed by 3,4-dihydroxy 2-butanone 4-phosphate synthase / GTP cyclohydrolase II: ribB (LAJ60_08045).
- Dihydrofolate <=> Folate. Dihydrofolate + NAD+ <=> Folate + NADH + H+ (R02235, EC 1.5.1.3). Catalysed by dihydrofolate reductase: LAJ60_02875.
- Folate => Tetrahydrofolate. Tetrahydrofolate + 2 NAD+ <=> Folate + 2 NADH + 2 H+ (R00937, EC 1.5.1.3). Catalysed by dihydrofolate reductase: LAJ60_02875.
- Tetrahydrofolate <=> THF-L-glutamate. ATP + Tetrahydrofolate + L-Glutamate <=> ADP + Orthophosphate + THF-L-glutamate (R00942, EC 6.3.2.17). Catalysed by dihydrofolate synthase / folylpolyglutamate synthase: LAJ60_06375.
- Folate => Tetrahydrofolate. Tetrahydrofolate + 2 NADP+ <=> Folate + 2 NADPH + 2 H+ (R00940, EC 1.5.1.3). Catalysed by dihydrofolate reductase: LAJ60_02875.
- Dihydrofolate <=> Folate. Dihydrofolate + NADP+ <=> Folate + NADPH + H+ (R02236, EC 1.5.1.3). Catalysed by dihydrofolate reductase: LAJ60_02875.
- 7,8-Dihydrobiopterin => Tetrahydrobiopterin. Tetrahydrobiopterin + NADP+ <=> 7,8-Dihydrobiopterin + NADPH + H+ (R11765, EC 1.5.1.3). Catalysed by dihydrofolate reductase: LAJ60_02875.
- THF-polyglutamate <=> THF-polyglutamate. ATP + THF-polyglutamate(n) + L-Glutamate <=> ADP + Orthophosphate + THF-polyglutamate(n+1) (R04241, EC 6.3.2.17). Catalysed by dihydrofolate synthase / folylpolyglutamate synthase: LAJ60_06375.
